Organism: Neurospora tetrasperma FGSC 2508. Proteins placed by automatic annotation (unreviewed entries).

Sub-pathway: phosphatidylethanolamine from CDP-diacylglycerol
Step 2 of 2: phosphatidylserine decarboxylase (EC 4.1.1.65). Genes: PSD2 (NEUTE1DRAFT_76771, F8MBA3), PSD1 (NEUTE1DRAFT_120252, F8MC80)
  a 1,2-diacyl-sn-glycero-3-phospho-L-serine + H(+) = a 1,2-diacyl-sn-glycero-3-phosphoethanolamine + CO2 [RHEA:20828]

Not placed at a step:
Other members. Genes: NEUTE1DRAFT_75162 (F8MBF8)

Pathway: phosphatidylethanolamine biosynthesis (phospholipid metabolism) in Neurospora tetrasperma FGSC 2508.
